N-acetylneuraminate metabolism in Podiceps cristatus

Class: Amino-sugar metabolism. Proteins placed by automatic annotation (unreviewed entries).

Member: N-acylneuraminate cytidylyltransferase (EC 2.7.7.43). Genes: N338_05212 (A0A094KZU8)
  an N-acylneuraminate + CTP = a CMP-N-acyl-beta-neuraminate + diphosphate [RHEA:11344]
